ZNF276: predicted functional interactions
Reactome functional interaction network. Organism: Homo sapiens.

- ZNF276 has a predicted functional interaction (classifier score) with CCNL2 (0.89), FOXD4 (0.89), HIVEP1 (0.88), IKZF2 (0.89), MEOX2 (0.91), PBX4 (0.91), SNAI3 (0.88), TCEANC (0.93), ZBTB11 (0.89), ZBTB22 (0.93), ZBTB8A (0.96), ZIK1 (0.89), ZNF169 (0.89), ZNF208 (0.89), ZNF3 (0.92), ZNF417 (0.89), ZNF433 (0.89), ZNF461 (0.89), ZNF473 (0.93), ZNF646 (0.89), ZNF670 (0.89), ZNF778 (0.89).